L-arginine biosynthesis in Pelagimonas phthalicica

Class: Amino-acid biosynthesis. Proteins placed by automatic annotation (unreviewed entries).

Sub-pathway: N(2)-acetyl-L-ornithine from L-glutamate
Step 1 of 4: amino-acid N-acetyltransferase (EC 2.3.1.1); glutamate N-acetyltransferase (EC 2.3.1.35). Genes: argJ (TRP8649_03906, A0A238JHZ2)
  L-glutamate + acetyl-CoA = N-acetyl-L-glutamate + CoA + H(+) [RHEA:24292]
  N(2)-acetyl-L-ornithine + L-glutamate = N-acetyl-L-glutamate + L-ornithine [RHEA:15349]
Step 2 of 4: acetylglutamate kinase (EC 2.7.2.8). Genes: argB (TRP8649_04017, A0A238JGR6)
  N-acetyl-L-glutamate + ATP = N-acetyl-L-glutamyl 5-phosphate + ADP [RHEA:14629]
Step 3 of 4: N-acetyl-gamma-glutamyl-phosphate reductase (EC 1.2.1.38). Genes: argC (TRP8649_02149, A0A238JD10)
  N-acetyl-L-glutamate 5-semialdehyde + phosphate + NADP(+) = N-acetyl-L-glutamyl 5-phosphate + NADPH + H(+) [RHEA:21588]
Step 4 of 4: acetylornithine transaminase (EC 2.6.1.11). Genes: aruC (TRP8649_03545, A0A238JFE3)
  N(2)-acetyl-L-ornithine + 2-oxoglutarate = N-acetyl-L-glutamate 5-semialdehyde + L-glutamate [RHEA:18049]

Sub-pathway: carbamoyl phosphate from bicarbonate
Step 1 of 1: carbamoyl-phosphate synthase (glutamine-hydrolyzing) (EC 6.3.5.5). Genes: carA (TRP8649_03068, A0A238JE28)
  hydrogencarbonate + L-glutamine + 2 ATP + H2O = carbamoyl phosphate + L-glutamate + 2 ADP + phosphate + 2 H(+) [RHEA:18633]
  L-glutamine + H2O = L-glutamate + NH4(+) [RHEA:15889]
Step 1 of 1: carbamoyl-phosphate synthase (glutamine-hydrolyzing) (EC 6.3.5.5); carbamoyl-phosphate synthase (ammonia) (EC 6.3.4.16). Genes: carB (TRP8649_00019, A0A238J713)
  hydrogencarbonate + L-glutamine + 2 ATP + H2O = carbamoyl phosphate + L-glutamate + 2 ADP + phosphate + 2 H(+) [RHEA:18633]
  hydrogencarbonate + NH4(+) + 2 ATP = carbamoyl phosphate + 2 ADP + phosphate + 2 H(+) [RHEA:18029]

Sub-pathway: L-arginine from L-ornithine and carbamoyl phosphate
Step 2 of 3: argininosuccinate synthase (EC 6.3.4.5). Genes: argG (TRP8649_00256, A0A238J765)
  L-citrulline + L-aspartate + ATP = 2-(N(omega)-L-arginino)succinate + AMP + diphosphate + H(+) [RHEA:10932]
Step 3 of 3: argininosuccinate lyase (EC 4.3.2.1). Genes: argH1 (TRP8649_00465, A0A238J6Q0)
  2-(N(omega)-L-arginino)succinate = fumarate + L-arginine [RHEA:24020]
